A KEGG organism pathway
Organism: Sphingobacterium bambusae (Prokaryotes > Bacteria > Bacteroidota > Sphingobacterium)
The steps and any description are KEGG's general ones. This genome's genes are matched to them by orthology.
Only part of this genome's gene assignments is listed here.

[Reaction sequence 1]
1. Octanoyl-[acp] => [Lipoyl-carrier protein E2]-N6-octanoyl-L-lysine. Octanoyl-[acp] + Lipoyl-carrier protein E2 <=> [Lipoyl-carrier protein E2]-N6-octanoyl-L-lysine + Acyl-carrier protein (R12427, EC 2.3.1.181). Catalysed by lipoyl(octanoyl) transferase: lipB (SCB77_12580).
2. [Lipoyl-carrier protein E2]-N6-octanoyl-L-lysine => Enzyme N6-(dihydrolipoyl)lysine. [Lipoyl-carrier protein E2]-N6-octanoyl-L-lysine + [Fe-S] cluster scaffold protein carrying a [4Fe-4S]2+ cluster + 2 S-Adenosyl-L-methionine + 2 Reduced [2Fe-2S] ferredoxin + 8 H+ <=> Enzyme N6-(dihydrolipoyl)lysine + [Fe-S] cluster scaffold protein + 2 Hydrogen sulfide + 4 Fe2+ + 2 L-Methionine + 2 5'-Deoxyadenosine + 2 Oxidized [2Fe-2S] ferredoxin (R12423, EC 2.8.1.8). Catalysed by lipoyl synthase: lipA (SCB77_15210).
3. From the substrate of step 1: Octanoyl-[acp] => [Glycine cleavage system H]-N6-octanoyl-L-lysine. Octanoyl-[acp] + Glycine cleavage system H <=> [Glycine cleavage system H]-N6-octanoyl-L-lysine + Acyl-carrier protein (R12428, EC 2.3.1.181). Catalysed by lipoyl(octanoyl) transferase: lipB.
4. [Glycine cleavage system H]-N6-octanoyl-L-lysine => Dihydrolipoylprotein. [Glycine cleavage system H]-N6-octanoyl-L-lysine + [Fe-S] cluster scaffold protein carrying a [4Fe-4S]2+ cluster + 2 S-Adenosyl-L-methionine + 2 Reduced [2Fe-2S] ferredoxin + 8 H+ <=> Dihydrolipoylprotein + [Fe-S] cluster scaffold protein + 2 Hydrogen sulfide + 4 Fe2+ + 2 L-Methionine + 2 5'-Deoxyadenosine + 2 Oxidized [2Fe-2S] ferredoxin (R12424, EC 2.8.1.8). Catalysed by lipoyl synthase: lipA.

[Reaction sequence 2]
1. Glycine + Lipoylprotein <=> [Protein]-S8-aminomethyldihydrolipoyllysine + CO2 (R03425, EC 1.4.4.2). Catalysed by glycine cleavage system P protein (glycine dehydrogenase): gcvP (SCB77_11395).
2. [Protein]-S8-aminomethyldihydrolipoyllysine + Tetrahydrofolate <=> Dihydrolipoylprotein + 5,10-Methylenetetrahydrofolate + Ammonia (R04125, EC 2.1.2.10). Catalysed by glycine cleavage system T protein (aminomethyltransferase): gcvT (SCB77_11490).
3. Dihydrolipoylprotein <=> Lipoylprotein. Dihydrolipoylprotein + NAD+ <=> Lipoylprotein + NADH + H+ (R03815, EC 1.8.1.4). Catalysed by dihydrolipoyl dehydrogenase: lpdA (SCB77_07835), lpdA (SCB77_07850).
4. From the substrate of step 2: Glycine + Tetrahydrofolate => Ammonia + 5,10-Methylenetetrahydrofolate. Glycine + Tetrahydrofolate + NAD+ <=> 5,10-Methylenetetrahydrofolate + Ammonia + CO2 + NADH + H+ (R01221, EC 1.4.1.27). Catalysed by glycine cleavage system P protein (glycine dehydrogenase): gcvP; dihydrolipoyl dehydrogenase: lpdA; glycine cleavage system T protein (aminomethyltransferase): gcvT; glycine cleavage system H protein: gcvH (SCB77_11760).

[Further reactions]
* Pyruvate + Thiamin diphosphate => 2-(alpha-Hydroxyethyl)thiamine diphosphate. Pyruvate + Thiamin diphosphate <=> 2-(alpha-Hydroxyethyl)thiamine diphosphate + CO2 (R00014, EC 1.2.4.1). Catalysed by pyruvate dehydrogenase E1 component subunit alpha: pdhA (SCB77_14630).
* 2-(alpha-Hydroxyethyl)thiamine diphosphate + Enzyme N6-(lipoyl)lysine <=> [Dihydrolipoyllysine-residue acetyltransferase] S-acetyldihydrolipoyllysine + Thiamin diphosphate (R03270, EC 1.2.4.1). Catalysed by pyruvate dehydrogenase E1 component subunit alpha: pdhA.
* Enzyme N6-(dihydrolipoyl)lysine <=> Enzyme N6-(lipoyl)lysine. Enzyme N6-(dihydrolipoyl)lysine + NAD+ <=> Enzyme N6-(lipoyl)lysine + NADH + H+ (R07618, EC 1.8.1.4). Catalysed by dihydrolipoyl dehydrogenase: lpdA.

This pathway is Lipoic acid metabolism - Sphingobacterium bambusae.
KEGG pathway sbam00785
Class: Metabolism > Metabolism of cofactors and vitamins

[Modules complete in this genome]
* Glycine cleavage system (M00621)
* Lipoic acid biosynthesis, plants and bacteria, octanoyl-ACP => dihydrolipoyl-E2/H (M00881)
